UMP biosynthesis via salvage pathway in Mycolicibacterium austroafricanum

Class: Pyrimidine metabolism. Proteins placed by automatic annotation (unreviewed entries).

Sub-pathway: UMP from uracil
Step 1 of 1: uracil phosphoribosyltransferase (EC 2.4.2.9). Genes: upp_1 (AELLOGFF_04159, A0A5S9QNK8), upp_2 (AELLOGFF_05856, A0A5S9R5H9)
  UMP + diphosphate = 5-phospho-alpha-D-ribose 1-diphosphate + uracil [RHEA:13017]
